Chorismate biosynthesis in Phytoactinopolyspora alkaliphila

Class: Metabolic intermediate biosynthesis. Proteins placed by automatic annotation (unreviewed entries).

Sub-pathway: chorismate from D-erythrose 4-phosphate and phosphoenolpyruvate
Step 1 of 7: 3-deoxy-7-phosphoheptulonate synthase (EC 2.5.1.54). Genes: G1H11_20455 (A0A6N9YRV2), G1H11_23400 (A0A6N9YT84)
  D-erythrose 4-phosphate + phosphoenolpyruvate + H2O = 7-phospho-2-dehydro-3-deoxy-D-arabino-heptonate + phosphate [RHEA:14717]
Step 2 of 7: 3-dehydroquinate synthase (EC 4.2.3.4). Genes: aroB (G1H11_19475, A0A6N9YQZ2)
  7-phospho-2-dehydro-3-deoxy-D-arabino-heptonate = 3-dehydroquinate + phosphate [RHEA:21968]
Step 3 of 7: 3-dehydroquinate dehydratase (EC 4.2.1.10). Genes: aroQ (G1H11_19480, A0A6N9YR67)
  3-dehydroquinate = 3-dehydroshikimate + H2O [RHEA:21096]
Step 5 of 7: shikimate kinase (EC 2.7.1.71). Genes: aroK (G1H11_19470, A0A6N9YRB9)
  shikimate + ATP = 3-phosphoshikimate + ADP + H(+) [RHEA:13121]
Step 6 of 7: 3-phosphoshikimate 1-carboxyvinyltransferase (EC 2.5.1.19). Genes: aroA (G1H11_18150, A0A6N9YQH4)
  3-phosphoshikimate + phosphoenolpyruvate = 5-O-(1-carboxyvinyl)-3-phosphoshikimate + phosphate [RHEA:21256]
Step 7 of 7: chorismate synthase (EC 4.2.3.5). Genes: aroC (G1H11_19465, A0A6N9YRP8)
  5-O-(1-carboxyvinyl)-3-phosphoshikimate = chorismate + phosphate [RHEA:21020]
